N(7)-methylguanine-tRNA biosynthesis in Bizionia myxarmorum

Class: tRNA modification. Proteins placed by automatic annotation (unreviewed entries).

Member: tRNA (guanine(46)-N(7))-methyltransferase (EC 2.1.1.33). Genes: trmB (ES674_04410, A0A5D0RDJ4)
  guanosine(46) in tRNA + S-adenosyl-L-methionine = N(7)-methylguanosine(46) in tRNA + S-adenosyl-L-homocysteine [RHEA:42708]
